# Valine, leucine and isoleucine degradation - Finegoldia magna
KEGG pathway fma00280
Organism: Finegoldia magna (Prokaryotes > Bacteria > other Bacillota > Finegoldia)
Derived from the reference map by orthology, which does not show that the pathway is active here.
Class: Metabolism > Amino acid metabolism

Reactions
  L-Leucine <=> 4-Methyl-2-oxopentanoate. L-Leucine + 2-Oxoglutarate <=> 4-Methyl-2-oxopentanoate + L-Glutamate (R01090, EC 2.6.1.42). Catalysed by branched-chain amino acid aminotransferase: FMG_1138.
  Enzyme N6-(dihydrolipoyl)lysine => Enzyme N6-(lipoyl)lysine. Enzyme N6-(dihydrolipoyl)lysine + NAD+ <=> Enzyme N6-(lipoyl)lysine + NADH + H+ (R07618, EC 1.8.1.4). Catalysed by dihydrolipoyl dehydrogenase: FMG_0466.
  (S)-Methylmalonate semialdehyde => Methylmalonate. (S)-Methylmalonate semialdehyde + NAD+ + H2O <=> Methylmalonate + NADH + H+ (R03869, EC 1.2.1.3). Catalysed by aldehyde dehydrogenase (NAD+): FMG_1327.
  L-Valine <=> 3-Methyl-2-oxobutanoic acid. L-Valine + 2-Oxoglutarate <=> 3-Methyl-2-oxobutanoic acid + L-Glutamate (R01214, EC 2.6.1.42). Catalysed by branched-chain amino acid aminotransferase: FMG_1138.
  L-Isoleucine <=> (S)-3-Methyl-2-oxopentanoic acid. L-Isoleucine + 2-Oxoglutarate <=> (S)-3-Methyl-2-oxopentanoic acid + L-Glutamate (R02199, EC 2.6.1.42). Catalysed by branched-chain amino acid aminotransferase: FMG_1138.
